# MAPK signaling pathway - plant - Beta vulgaris (sugar beet)
KEGG pathway bvg04016
Organism: Beta vulgaris (sugar beet) (Eukaryotes > Plants > Eudicots > Goosefoot family)
Projected from a reference pathway through KEGG orthologs, so not all of it need apply to this organism.
Class: Environmental Information Processing > Signal transduction

[Interactions and regulation (reference wiring, genes placed by orthology)]
The complex of 104883663 [FLS2] + 104905771 [BAK1]/104905770 [BAK1]/104905769 [BAK1] indirectly activates 104888091 [MEKK1].
104888091 [MEKK1] activates 104909064 [MKK2] by phosphorylation.
104909064 [MKK2] activates 104892250 [MPK4]/104887071 [MPK4] by phosphorylation.
104892250 [MPK4]/104887071 [MPK4] activates 104895362 [MKS1]/104895444 [MKS1] by phosphorylation.
104895362 [MKS1]/104895444 [MKS1] activates 104900259 [WRKY33]/109135574 [WRKY33].
The complex of 104888091 [MEKK1] + 104883663 [FLS2] + 104905771 [BAK1]/104905770 [BAK1]/104905769 [BAK1] indirectly activates 104888091 [MEKK1].
104901405 [MKK4_5] activates 104888091 [MEKK1] and 104903120 [MPK3]/104889027 [MPK6] by phosphorylation.
104903120 [MPK3]/104889027 [MPK6] activates 104895660 [VIP1] and LOC104892244/LOC104886974 by phosphorylation.
104903120 [MPK3]/104889027 [MPK6] indirectly activates 104888361 [WRKY22]/104892239 [WRKY22]/104886959 [WRKY22].
104895660 [VIP1] induces expression of 104908438 [PR1] group (104908438 [PR1], 104908423 [PR1], 104896601 [PR1], LOC104904827, LOC104904828, LOC104904829, LOC104901959, LOC104902248, 104902249 [PR1], LOC104905068, 104904823 [PR1], LOC104904824, LOC104904825, LOC104904826, 104909132 [PR1], LOC104889213).
104889475 [OXI1]/104884047 [OXI1] indirectly activates 104905257 [ndk]/104908724 [ndk] and 104903120 [MPK3]/104889027 [MPK6].
104905257 [ndk]/104908724 [ndk] activates 104903120 [MPK3]/104889027 [MPK6] by phosphorylation.
104895099 [TMEM222]/104885625 [TMEM222]/104884228 [TMEM222] activates 104907539 [ETR] group (104907539 [ETR], 104908984 [ETR], 104888764 [ETR], 104898379 [ETR]).
104907539 [ETR] group activates 104898488 [CTR1].
104898488 [CTR1] inhibits 104888757 [MKK9] by phosphorylation.
104888757 [MKK9] activates 104903120 [MPK3]/104889027 [MPK6] by phosphorylation.
104903120 [MPK3]/104889027 [MPK6] activates 104907620 [EIN3] group (104907620 [EIN3], 104903075 [EIN3], 104902261 [EIN3], 104889853 [EIN3]) by phosphorylation.
104907620 [EIN3] group induces expression of LOC104888082/LOC104894655.
LOC104888082/LOC104894655 induces expression of Ch1/LOC104888840/LOC104891226.
104891726 [MKK3] activates 104895301 [MPK1_2]/104889438 [MPK1_2] by phosphorylation.
104895301 [MPK1_2]/104889438 [MPK1_2] indirectly induces expression of 104908438 [PR1] group.
104891726 [MKK3] activates 104889027 [MPK6] by phosphorylation.
104889027 [MPK6] inhibits 104892909 [MYC2] by phosphorylation.
104892909 [MYC2] represses expression of Ch1/LOC104888840/LOC104891226.
104890966 [XRN4] indirectly inhibits 104902024 [EBF1_2]/104908780 [EBF1_2].
104902024 [EBF1_2]/104908780 [EBF1_2] inhibits 104907620 [EIN3] group by ubiquitination.
LOC104905957 group (LOC104905957, LOC104905410, LOC104892551, LOC104888286, LOC104892913, LOC104884219, LOC104886203, LOC104900667) inhibits 104902294 [PP2C] group (104902294 [PP2C], 104892159 [PP2C], 104888273 [PP2C], 104909063 [PP2C], 104900051 [PP2C], 104904619 [PP2C]).
104902294 [PP2C] group inhibits LOC104904459 group (LOC104904459, LOC104891940, LOC104891194, LOC104892838, 104895591 [SNRK2], LOC104896021) by dephosphorylation.
LOC104904459 group indirectly activates 104901025 [MAPKKK17_18].
104901025 [MAPKKK17_18] activates 104891726 [MKK3].
104909064 [MKK2] activates 104892250 [MPK4]/104887071 [MPK4]/104889027 [MPK6] by phosphorylation.
104907931 [RBOH] group (104907931 [RBOH], 104901666 [RBOH], 104890306 [RBOH], 104892228 [RBOH]) indirectly induces expression of 104889475 [OXI1]/104884047 [OXI1].
104905690 [EPF1_2]/104902000 [EPF1_2] activates 104886553 [ER].
104886553 [ER] activates 104908808 [YDA].
104908808 [YDA] activates 104901405 [MKK4_5] by phosphorylation.
104903120 [MPK3]/104889027 [MPK6] inhibits 104888293 [SPCH] by phosphorylation.

[Genes]
104883663: LRR receptor-like serine/threonine-protein kinase FLS2 [K13420; EC 2.7.11.1]
104905771: BRASSINOSTEROID INSENSITIVE 1-associated receptor kinase 1-like [K13416; EC 2.7.10.1, 2.7.11.1]
104905770: BRASSINOSTEROID INSENSITIVE 1-associated receptor kinase 1 [K13416; EC 2.7.10.1, 2.7.11.1]
104905769: BRASSINOSTEROID INSENSITIVE 1-associated receptor kinase 1 [K13416; EC 2.7.10.1, 2.7.11.1]
104888091: mitogen-activated protein kinase kinase kinase 1 [K13414; EC 2.7.11.25]
104909064: mitogen-activated protein kinase kinase 2 [K20603; EC 2.7.12.2]
104892250: mitogen-activated protein kinase 4 [K20600; EC 2.7.11.24]
104887071: mitogen-activated protein kinase homolog MMK2 [K20600; EC 2.7.11.24]
104895362: protein MKS1 [K20725]
104895444: protein MKS1 [K20725]
104900259: WRKY transcription factor WRKY24 [K13424]
109135574: probable WRKY transcription factor 33 [K13424]
104901405: mitogen-activated protein kinase kinase 5 [K13413; EC 2.7.12.2]
104903120: mitogen-activated protein kinase 3 [K20536; EC 2.7.11.24]
104889027: mitogen-activated protein kinase homolog MMK1 [K14512; EC 2.7.11.24]
104895660: transcription factor VIP1 [K20557]
104908438: pathogenesis-related protein 1B-like [K13449]
104908423: pathogenesis-related protein 1A1 [K13449]
104896601: pathogenesis-related protein 1A1-like [K13449]
LOC104904827 (104904827): pathogenesis-related protein PR-1 type [K13449]
LOC104904828 (104904828): pathogenesis-related protein PR-1 type [K13449]
LOC104904829 (104904829): pathogenesis-related protein 1A-like [K13449]
LOC104901959 (104901959): pathogenesis-related protein PR-1 type [K13449]
LOC104902248 (104902248): pathogenesis-related protein PR-1 type-like [K13449]
104902249: pathogenesis-related protein PR-1 type-like [K13449]
LOC104905068 (104905068): pathogenesis-related protein 1C [K13449]
104904823: pathogenesis-related protein 1B [K13449]
LOC104904824 (104904824): pathogenesis-related protein 1A [K13449]
LOC104904825 (104904825): pathogenesis-related protein 1C-like [K13449]
LOC104904826 (104904826): pathogenesis-related protein PR-1 type [K13449]
104909132: pathogenesis-related protein PR-1-like [K13449]
LOC104889213 (104889213): pathogenesis-related protein PRB1-2 [K13449]
104888361: probable WRKY transcription factor 27 [K13425]
104892239: WRKY transcription factor 22 [K13425]
104886959: WRKY transcription factor 22 [K13425]
LOC104892244 (104892244): 1-aminocyclopropane-1-carboxylate synthase [K20772; EC 4.4.1.14]
LOC104886974 (104886974): 1-aminocyclopropane-1-carboxylate synthase [K20772; EC 4.4.1.14]
104889475: serine/threonine-protein kinase OXI1 [K20714; EC 2.7.11.1]
104884047: serine/threonine-protein kinase OXI1 [K20714; EC 2.7.11.1]
104905257: nucleoside diphosphate kinase 1 [K00940; EC 2.7.4.6]
104908724: nucleoside diphosphate kinase 2 [K00940; EC 2.7.4.6]
104891726: mitogen-activated protein kinase kinase 3 [K20607; EC 2.7.12.2]
104895301: mitogen-activated protein kinase homolog NTF3-like [K20535; EC 2.7.11.24]
104889438: mitogen-activated protein kinase homolog NTF3 [K20535; EC 2.7.11.24]
104907539: protein EIN4 [K14509; EC 2.7.13.-]
104908984: probable ethylene response sensor 1 [K14509; EC 2.7.13.-]
104888764: ethylene receptor 2 [K14509; EC 2.7.13.-]
104898379: ethylene receptor [K14509; EC 2.7.13.-]
104898488: serine/threonine-protein kinase CTR1 [K14510; EC 2.7.11.1]
104895099: protein RTE1-HOMOLOG [K20726]
104885625: transmembrane protein 222-like [K20726]
104884228: protein REVERSION-TO-ETHYLENE SENSITIVITY1 [K20726]
104889963: probable copper-transporting ATPase HMA5 [K17686; EC 7.2.2.8]
104892288: probable copper-transporting ATPase HMA5 [K17686; EC 7.2.2.8]
104892289: probable copper-transporting ATPase HMA5 [K17686; EC 7.2.2.8]
104898857: copper-transporting ATPase RAN1 [K17686; EC 7.2.2.8]
104904017: copper-transporting ATPase PAA1 [K17686; EC 7.2.2.8]
104886560: copper-transporting ATPase PAA2 [K17686; EC 7.2.2.8]
104888757: mitogen-activated protein kinase kinase 9 [K20604; EC 2.7.12.2]
104907620: ETHYLENE INSENSITIVE 3-like 1 protein [K14514]
104903075: ETHYLENE INSENSITIVE 3-like 1 protein [K14514]
104902261: ETHYLENE INSENSITIVE 3-like 3 protein [K14514]
104889853: putative ETHYLENE INSENSITIVE 3-like 4 protein [K14514]
104902024: EIN3-binding F-box protein 2 [K14515]
104908780: EIN3-binding F-box protein 1 [K14515]
104890966: 5'-3' exoribonuclease 4 [K20553; EC 3.1.13.-]
LOC104888082 (104888082): ethylene-responsive transcription factor 1B [K14516]
LOC104894655 (104894655): ethylene-responsive transcription factor 1B [K14516]
Ch1 (104883960): endochitinase [K20547; EC 3.2.1.14]
LOC104888840 (104888840): endochitinase [K20547; EC 3.2.1.14]
LOC104891226 (104891226): basic endochitinase [K20547; EC 3.2.1.14]
104892909: transcription factor MYC2 [K13422]
LOC104905957 (104905957): abscisic acid receptor PYL4 [K14496]
LOC104905410 (104905410): abscisic acid receptor PYL9 [K14496]
LOC104892551 (104892551): abscisic acid receptor PYL4 [K14496]
LOC104888286 (104888286): abscisic acid receptor PYL8 [K14496]
LOC104892913 (104892913): abscisic acid receptor PYR1 [K14496]
LOC104884219 (104884219): abscisic acid receptor PYL2 [K14496]
LOC104886203 (104886203): abscisic acid receptor PYL9 [K14496]
LOC104900667 (104900667): abscisic acid receptor PYL12 [K14496]
104902294: protein phosphatase 2C 56 [K14497; EC 3.1.3.16]
104892159: probable protein phosphatase 2C 51 [K14497; EC 3.1.3.16]
104888273: probable protein phosphatase 2C 8 [K14497; EC 3.1.3.16]
104909063: probable protein phosphatase 2C 50 [K14497; EC 3.1.3.16]
104900051: probable protein phosphatase 2C 24 [K14497; EC 3.1.3.16]
104904619: protein phosphatase 2C 37 [K14497; EC 3.1.3.16]
LOC104904459 (104904459): serine/threonine-protein kinase SRK2E [K14498; EC 2.7.11.1]
LOC104891940 (104891940): serine/threonine-protein kinase SAPK2 [K14498; EC 2.7.11.1]
LOC104891194 (104891194): serine/threonine-protein kinase SRK2H [K14498; EC 2.7.11.1]
LOC104892838 (104892838): serine/threonine-protein kinase SAPK3 [K14498; EC 2.7.11.1]
104895591: serine/threonine-protein kinase SRK2I [K14498; EC 2.7.11.1]
LOC104896021 (104896021): serine/threonine-protein kinase SAPK2 [K14498; EC 2.7.11.1]
104901025: mitogen-activated protein kinase kinase kinase A-like [K20716]
104905650: catalase [K03781; EC 1.11.1.6]
104905646: catalase [K03781; EC 1.11.1.6]
LOC104903103 (104903103): calmodulin-7-like [K02183]
LOC104906223 (104906223): probable calcium-binding protein CML30 [K02183]
104889645: calmodulin [K02183]
LOC104888465 (104888465): calmodulin [K02183]
104907931: respiratory burst oxidase homolog protein A-like [K13447; EC 1.6.3.-, 1.11.1.-]
104901666: respiratory burst oxidase homolog protein E [K13447; EC 1.6.3.-, 1.11.1.-]
104890306: respiratory burst oxidase homolog protein B [K13447; EC 1.6.3.-, 1.11.1.-]
104892228: respiratory burst oxidase homolog protein A [K13447; EC 1.6.3.-, 1.11.1.-]
104905690: protein EPIDERMAL PATTERNING FACTOR 1-like [K20729]
104902000: protein EPIDERMAL PATTERNING FACTOR 1 [K20729]
104886553: LRR receptor-like serine/threonine-protein kinase ERECTA [K20718; EC 2.7.11.1]
104908808: mitogen-activated protein kinase kinase kinase YODA [K20717; EC 2.7.11.25]
104888293: transcription factor SPEECHLESS [K20558]
